Organism: Chlamydia pneumoniae CWL029, genome GCF_000008745.1 (Chlamydiota); 2 of 11 orthologous groups of one pathway present.

- AspB, Alanine aminotransferase (COG0436; EC 2.6.1.2): CPN_RS02500 (WP_010883133.1, 397 aa)
  L-alanine + 2-oxoglutarate = pyruvate + L-glutamate
- TyrB, Aromatic amino acid transferase (COG1448; EC 2.6.1.57): CPN_RS03805 (WP_010883378.1, 395 aa)
  an aromatic L-alpha-amino acid + 2-oxoglutarate = an aromatic oxo-acid + L-glutamate
Not found in this genome: IlvA (COG1171), IlvB (COG0028), IlvH (COG0440), IlvC (COG0059), IlvD (COG0129), LeuA (COG0119), LeuC (COG0065), LeuD (COG0066), IlvE (COG0115)

Pathway or system: Isoleucine, leucine, valine biosynthesis.
